L-homocysteine biosynthesis in Hymenobacter persicinus

Class: Amino-acid biosynthesis. Proteins placed by automatic annotation (unreviewed entries).

Sub-pathway: L-homocysteine from S-adenosyl-L-homocysteine
Step 1 of 1: adenosylhomocysteinase (EC 3.13.2.1). Genes: ahcY (EWM57_01605, A0A4Q5LG34)
  S-adenosyl-L-homocysteine + H2O = L-homocysteine + adenosine [RHEA:21708]
